# Cellular respiration > glycolysis > cytosolic glycolysis > phosphofructokinase activities

Organism: Hordeum vulgare
Source: MapMan bin assignment (PLAZA 5.0)

Cellular respiration > glycolysis > cytosolic glycolysis > phosphofructokinase activities > ATP-dependent phosphofructokinase (4):
Horvu_MOREX_3H01G123800, Horvu_MOREX_3H01G421300, Horvu_MOREX_1H01G485200, Horvu_MOREX_7H01G109800

Cellular respiration > glycolysis > cytosolic glycolysis > phosphofructokinase activities > pyrophosphate-dependent phosphofructokinase (4):
Horvu_MOREX_5H01G118400, Horvu_MOREX_6H01G429900, Horvu_MOREX_7H01G230500, Horvu_MOREX_7H01G280000

Identifier: 2.1.1.1
Parent bin: Cellular respiration > glycolysis > cytosolic glycolysis
Child terms with annotated genes: Cellular respiration > glycolysis > cytosolic glycolysis > phosphofructokinase activities > ATP-dependent phosphofructokinase (4); Cellular respiration > glycolysis > cytosolic glycolysis > phosphofructokinase activities > pyrophosphate-dependent phosphofructokinase (4)
